L-proline biosynthesis I

Organism: Hordeum vulgare subsp. vulgare
Source: BarleyCyc enzyme list, placed on PMN pathways by enzyme name (computationally predicted pathway/genome database)

Steps:
1. L-glutamate + ATP => γ-L-glutamyl 5-phosphate + ADP (EC 2.7.2.11; GLUTKIN-RXN)
   enzyme: glutamate 5-kinase, encoded by HORVU.MOREX.r3.3HG0302060, HORVU.MOREX.r3.1HG0073870
2. γ-L-glutamyl 5-phosphate + NADPH + H+ => L-glutamate 5-semialdehyde + phosphate + NADP+ (EC 1.2.1.41; GLUTSEMIALDEHYDROG-RXN)
   enzyme: glutamate-5-semialdehyde dehydrogenase, encoded by HORVU.MOREX.r3.3HG0302060, HORVU.MOREX.r3.1HG0073870
3. L-glutamate 5-semialdehyde <=> H+ + H2O + (S)-1-pyrroline-5-carboxylate (SPONTPRO-RXN; spontaneous)
4. (S)-1-pyrroline-5-carboxylate + NAD(P)H + 2 H+ => L-proline + NAD(P)+ (EC 1.5.1.2; PYRROLINECARBREDUCT-RXN)
   enzyme: pyrroline-5-carboxylate reductase, encoded by HORVU.MOREX.r3.3HG0319810

Genes (3): HORVU.MOREX.r3.3HG0302060, HORVU.MOREX.r3.1HG0073870, HORVU.MOREX.r3.3HG0319810

Identifier: PROSYN-PWY
Pathway class: L-proline Biosynthesis
Linked pathways: L-glutamate -> L-glutamate Biosynthesis
Evidence in the reference record: experimental
